Organism: Comamonas thiooxydans CNB-1, genome GCF_000093145.3 (Betaproteobacteria); 5 of 9 orthologous groups of one pathway present.

- UbiA, 4-hydroxybenzoate polyprenyltransferase (COG0382; EC 2.5.1.39): CTCNB1_RS22675 (WP_012840099.1, 293 aa)
- UbiH, 2-polyprenyl-6-methoxyphenol hydroxylase (COG0654; EC 1.14.13.240): CTCNB1_RS01965 (WP_012836815.1, 770 aa), CTCNB1_RS08250 (WP_012837760.1, 390 aa), CTCNB1_RS10515 (WP_012838128.1, 541 aa), CTCNB1_RS11125 (WP_012838227.1, 391 aa), CTCNB1_RS12175 (WP_012838413.1, 565 aa), CTCNB1_RS12445 (WP_051517658.1, 405 aa), CTCNB1_RS16110 (WP_012839061.1, 408 aa), CTCNB1_RS17495 (WP_012839269.1, 639 aa), CTCNB1_RS18730 (WP_012839472.1, 396 aa), CTCNB1_RS20695 (WP_012839786.1, 375 aa), CTCNB1_RS22915 (WP_041744688.1, 556 aa)
- AarF, Probable protein kinase of UbiI (COG0661): CTCNB1_RS04035 (WP_012837124.1, 522 aa)
- UbiG, 2-polyprenyl-6-hydroxyphenol methylase (COG2227; EC 2.1.1.222): CTCNB1_RS05885 (WP_051517637.1, 214 aa), CTCNB1_RS07345 (WP_003067659.1, 237 aa), CTCNB1_RS23995 (WP_003066861.1, 194 aa)
- COQ7, Demethoxyubiquinone hydroxylase (COG2941; EC 1.14.99.60): CTCNB1_RS03240 (WP_003061949.1, 205 aa)
Not found in this genome: UbiC (COG3161), UbiD (COG0043), UbiX (COG0163), COQ4 (COG5031)

Pathway or system: Ubiquinone biosynthesis.
